Tetrahydrofolate biosynthesis in Paracoccus alkenifer

Class: Cofactor biosynthesis. Proteins placed by automatic annotation (unreviewed entries).

Sub-pathway: 7,8-dihydrofolate from 2-amino-4-hydroxy-6-hydroxymethyl-7,8-dihydropteridine diphosphate and 4-aminobenzoate
Step 1 of 2: dihydropteroate synthase (EC 2.5.1.15). Genes: SAMN04488075_2352 (A0A1H6MZQ3)
  (7,8-dihydropterin-6-yl)methyl diphosphate + 4-aminobenzoate = 7,8-dihydropteroate + diphosphate [RHEA:19949]
Step 2 of 2: tetrahydrofolate synthase (EC 6.3.2.17); dihydrofolate synthase (EC 6.3.2.12). Genes: SAMN04488075_1394 (A0A1H6L877)
  (6S)-5,6,7,8-tetrahydrofolyl-(gamma-L-Glu)(n) + L-glutamate + ATP = (6S)-5,6,7,8-tetrahydrofolyl-(gamma-L-Glu)(n+1) + ADP + phosphate + H(+) [RHEA:10580]
  7,8-dihydropteroate + L-glutamate + ATP = 7,8-dihydrofolate + ADP + phosphate + H(+) [RHEA:23584]
  (6R)-5,10-methylenetetrahydrofolyl-(gamma-L-Glu)(n) + L-glutamate + ATP = (6R)-5,10-methylenetetrahydrofolyl-(gamma-L-Glu)(n+1) + ADP + phosphate + H(+) [RHEA:51912]
  10-formyltetrahydrofolyl-(gamma-L-Glu)(n) + L-glutamate + ATP = 10-formyltetrahydrofolyl-(gamma-L-Glu)(n+1) + ADP + phosphate + H(+) [RHEA:51904]

Not placed at a step:
Other members. Genes: SAMN04488075_2824 (A0A1H6N563)
